Pathway: SNARE interactions in vesicular transport - Uloborus diversus
KEGG pathway udv04130
Organism: Uloborus diversus (Eukaryotes > Animals > other Arthropods > Chelicerates)
The steps and any description are KEGG's general ones. This genome's genes are matched to them by orthology.
Only part of this genome's gene assignments is listed here.
Class: Genetic Information Processing > Folding, sorting and degradation

Interactions and regulation (reference wiring, genes placed by orthology)
* Key: -> activation, -| inhibition, => induced expression, =| repressed expression, --- binding, -+- dissociation, ..> indirect effect, -/- lost interaction, ... state change.
* Ykt6 -> 129227368 [STX8]
* Sec22 -> the complex of Sec20 + Use1 + 129224205 [STX18]/129224596 [STX18]

Genes
* Syx16 (129234441): syntaxin 16 [K08489]
* Syx5 (129219858): syntaxin 5 [K08490]
* Syx17 (129228354): syntaxin-17-like [K08491]
* 129224205: syntaxin-18-like isoform X1 [K08492]
* 129224596: syntaxin-18-like [K08492]
* Gos28 (129232880): Golgi SNAP receptor complex member 1 [K08495]
* Membrin (129221470): Golgi SNAP receptor complex member 2 [K08496]
* Sec20 (129232357): protein transport protein SEC20 [K08497]
* 129220022: syntaxin 6 [K08498]
* 129227368: syntaxin 8 [K08501]
* Use1 (129222304): unconventional SNARE in the endoplasmic reticulum protein 1 [K08507]
* Snap29 (129226374): synaptosomal-associated protein 29-like [K08509]
* Vamp7 (129225259): vesicle-associated membrane protein 7-like [K08515]
* Ykt6 (129229613): synaptobrevin homolog YKT6-like [K08516]
* Sec22 (129229297): vesicle transport protein SEC22 [K08517]
* 129220163: vesicle-associated membrane protein 1-like [K13504]
* 129220657: vesicle-associated membrane protein 3-like [K13504]
* 129222996: vesicle-associated membrane protein 3-like [K13504]
